Solute transport > carrier-mediated transport > APC superfamily > AAAP family > solute transporter (AAAP)
Aquilegia oxysepala, MapMan bin assignment (PLAZA 5.0)

Identifier: 24.2.3.4.7
Parent bin: Solute transport > carrier-mediated transport > APC superfamily > AAAP family

Genes assigned to this bin (14):
Aqoxy2G03543, Aqoxy3G00638, Aqoxy1G00896, Aqoxy3G03390, Aqoxy3G00571, Aqoxy7G03589, Aqoxy1G01173_Aqoxy1G01174, Aqoxy7G03189, Aqoxy2G01796, Aqoxy4G02173, Aqoxy2G02278, Aqoxy2G04076, Aqoxy2G02283, Aqoxy5G02904
